# Secondary metabolism > phenolics > flavonoid biosynthesis > polyketide/acetate pathway > acetyl-CoA carboxylase (ACC)

Organism: Daucus carota
Source: MapMan bin assignment (PLAZA 5.0)

Genes assigned to this bin (1):
- DCAR_013178

Identifier: 9.2.2.1.4
Parent bin: Secondary metabolism > phenolics > flavonoid biosynthesis > polyketide/acetate pathway
